RNA processing > RNA modification > mRNA methylation > N6-methyladenosine methylation reading > methylation reader (ECT)
Calamus simplicifolius, MapMan bin assignment (PLAZA 5.0)

Identifier: 16.5.8.2.1
Parent bin: RNA processing > RNA modification > mRNA methylation > N6-methyladenosine methylation reading

Genes assigned to this bin (11):
CALSI_Maker00045046, CALSI_Maker00004212, CALSI_Maker00004147, CALSI_Maker00005794, CALSI_Maker00036087, CALSI_Maker00043778, CALSI_Maker00030085, CALSI_Maker00021750, CALSI_Maker00040555, CALSI_Maker00045272, CALSI_Maker00049585
